Organism: Advenella mimigardefordensis DPN7. Proteins placed by automatic annotation (unreviewed entries).

Sub-pathway: L-alanine and anthranilate from L-kynurenine
Step 1 of 1: kynureninase (EC 3.7.1.3). Genes: kynU (MIM_c23420, W0PCF2)
  3-hydroxy-L-kynurenine + H2O = 3-hydroxyanthranilate + L-alanine + H(+) [RHEA:25143]
  L-kynurenine + H2O = anthranilate + L-alanine + H(+) [RHEA:16813]

Pathway: L-kynurenine degradation (amino-acid degradation) in Advenella mimigardefordensis DPN7.
